L-histidine biosynthesis in Cyphellophora europaea CBS 101466

Class: Amino-acid biosynthesis. Proteins placed by automatic annotation (unreviewed entries).

Sub-pathway: L-histidine from 5-phospho-alpha-D-ribose 1-diphosphate
Step 1 of 9: ATP phosphoribosyltransferase (EC 2.4.2.17). Genes: HMPREF1541_06964 (W2RR53)
  1-(5-phospho-beta-D-ribosyl)-ATP + diphosphate = 5-phospho-alpha-D-ribose 1-diphosphate + ATP [RHEA:18473]
Step 3 of 9: phosphoribosyl-AMP cyclohydrolase (EC 3.5.4.19); phosphoribosyl-ATP diphosphatase (EC 3.6.1.31); histidinol dehydrogenase (EC 1.1.1.23). Genes: HMPREF1541_02188 (W2S350)
  1-(5-phospho-beta-D-ribosyl)-5'-AMP + H2O = 1-(5-phospho-beta-D-ribosyl)-5-[(5-phospho-beta-D-ribosylamino)methylideneamino]imidazole-4-carboxamide [RHEA:20049]
  1-(5-phospho-beta-D-ribosyl)-ATP + H2O = 1-(5-phospho-beta-D-ribosyl)-5'-AMP + diphosphate + H(+) [RHEA:22828]
  L-histidinol + 2 NAD(+) + H2O = L-histidine + 2 NADH + 3 H(+) [RHEA:20641]
Step 4 of 9: 1-(5-phosphoribosyl)-5-[(5-phosphoribosylamino)methylideneamino]imidazole-4-carboxamide isomerase (EC 5.3.1.16). Genes: HMPREF1541_04979 (W2RWK0)
  1-(5-phospho-beta-D-ribosyl)-5-[(5-phospho-beta-D-ribosylamino)methylideneamino]imidazole-4-carboxamide = 5-[(5-phospho-1-deoxy-D-ribulos-1-ylimino)methylamino]-1-(5-phospho-beta-D-ribosyl)imidazole-4-carboxamide [RHEA:15469]
Step 5 of 9: imidazole glycerol-phosphate synthase (EC 4.3.2.10); glutaminase (EC 3.5.1.2). Genes: HMPREF1541_05863 (W2RT46)
  5-[(5-phospho-1-deoxy-D-ribulos-1-ylimino)methylamino]-1-(5-phospho-beta-D-ribosyl)imidazole-4-carboxamide + L-glutamine = D-erythro-1-(imidazol-4-yl)glycerol 3-phosphate + 5-amino-1-(5-phospho-beta-D-ribosyl)imidazole-4-carboxamide + L-glutamate + H(+) [RHEA:24793]
  L-glutamine + H2O = L-glutamate + NH4(+) [RHEA:15889]
Step 6 of 9: imidazoleglycerol-phosphate dehydratase (EC 4.2.1.19). Genes: HMPREF1541_05095 (W2RWV5)
  D-erythro-1-(imidazol-4-yl)glycerol 3-phosphate = 3-(imidazol-4-yl)-2-oxopropyl phosphate + H2O [RHEA:11040]
Step 8 of 9: histidinol-phosphatase (EC 3.1.3.15). Genes: HMPREF1541_01437 (W2SF34)
  L-histidinol phosphate + H2O = L-histidinol + phosphate [RHEA:14465]
